Organism: Schistosoma bovis. Proteins placed by automatic annotation (unreviewed entries).

Sub-pathway: D-glyceraldehyde 3-phosphate and glycerone phosphate from D-glucose
Step 1 of 4: hexokinase (EC 2.7.1.1); glucokinase (EC 2.7.1.2). Genes: DC041_0007106 (A0A430Q6G2)
  D-glucose + ATP = D-glucose 6-phosphate + ADP + H(+) [RHEA:17825]
  a D-hexose + ATP = a D-hexose 6-phosphate + ADP + H(+) [RHEA:22740]
  D-fructose + ATP = D-fructose 6-phosphate + ADP + H(+) [RHEA:16125]
Step 2 of 4: glucose-6-phosphate isomerase (EC 5.3.1.9). Genes: pgi (DC041_0009020, A0A430QS50)
  alpha-D-glucose 6-phosphate = beta-D-fructose 6-phosphate [RHEA:11816]
Step 3 of 4: 6-phosphofructokinase (EC 2.7.1.11). Genes: DC041_0004587 (A0A430QI62), DC041_0004588 (A0A430QI76)
  beta-D-fructose 6-phosphate + ATP = beta-D-fructose 1,6-bisphosphate + ADP + H(+) [RHEA:16109]
Step 4 of 4: fructose-bisphosphate aldolase (EC 4.1.2.13). Genes: B2LXU2, DC041_0007049 (A0A430QL58)
  beta-D-fructose 1,6-bisphosphate = D-glyceraldehyde 3-phosphate + dihydroxyacetone phosphate [RHEA:14729]

Sub-pathway: D-glyceraldehyde 3-phosphate from glycerone phosphate
Step 1 of 1: triose-phosphate isomerase (EC 5.3.1.1). Genes: DC041_0000920 (A0A430PY76), DC041_0007712 (A0A430QUT5)
  D-glyceraldehyde 3-phosphate = dihydroxyacetone phosphate [RHEA:18585]

Sub-pathway: pyruvate from D-glyceraldehyde 3-phosphate
Step 1 of 5: glyceraldehyde-3-phosphate dehydrogenase (phosphorylating) (EC 1.2.1.12); glyceraldehyde-3-phosphate dehydrogenase (NAD(P)(+)) (phosphorylating) (EC 1.2.1.59). Genes: B2LXU3, DC041_0010921 (A0A430QGV9)
  D-glyceraldehyde 3-phosphate + phosphate + NAD(+) = (2R)-3-phospho-glyceroyl phosphate + NADH + H(+) [RHEA:10300]
Step 2 of 5: phosphoglycerate kinase (EC 2.7.2.3). Genes: DC041_0011428 (A0A430PY33), DC041_0011427 (A0A430PY60), DC041_0012484 (A0A430QKI8)
  (2R)-3-phosphoglycerate + ATP = (2R)-3-phospho-glyceroyl phosphate + ADP [RHEA:14801]
Step 5 of 5: pyruvate kinase (EC 2.7.1.40). Genes: DC041_0005496 (A0A430Q0Y1), DC041_0005495 (A0A430Q112), DC041_0012062 (A0A430QPP5)
  pyruvate + ATP = phosphoenolpyruvate + ADP + H(+) [RHEA:18157]

Not placed at a step:
Other members. Genes: B2LXU1, DC041_0003737 (A0A430QQA3)

Pathway: glycolysis (carbohydrate degradation) in Schistosoma bovis.
